L-valine biosynthesis in Pseudomonas tritici

Class: Amino-acid biosynthesis. Proteins placed by automatic annotation (unreviewed entries).

Sub-pathway: L-valine from pyruvate
Step 1 of 4: acetolactate synthase (EC 2.2.1.6). Genes: ilvN (HU722_0024885, A0A8H9YQ57), HU722_0024890 (A0A8H9YR84)
  2 pyruvate + H(+) = (2S)-2-acetolactate + CO2 [RHEA:25249]
Step 2 of 4: ketol-acid reductoisomerase (NADP(+)) (EC 1.1.1.86); ketol-acid reductoisomerase [NAD(P)(+)] (EC 1.1.1.383). Genes: ilvC (HU722_0024880, A0A8H9YRA4)
  (2R)-2,3-dihydroxy-3-methylbutanoate + NADP(+) = (2S)-2-acetolactate + NADPH + H(+) [RHEA:22068]
  (2R,3R)-2,3-dihydroxy-3-methylpentanoate + NADP(+) = (S)-2-ethyl-2-hydroxy-3-oxobutanoate + NADPH + H(+) [RHEA:13493]
Step 3 of 4: dihydroxy-acid dehydratase (EC 4.2.1.9). Genes: ilvD (HU722_0027980, A0A8H9YR40)
  (2R,3R)-2,3-dihydroxy-3-methylpentanoate = (S)-3-methyl-2-oxopentanoate + H2O [RHEA:27694]
  (2R)-2,3-dihydroxy-3-methylbutanoate = 3-methyl-2-oxobutanoate + H2O [RHEA:24809]
Step 4 of 4: branched-chain-amino-acid transaminase (EC 2.6.1.42). Genes: HU722_0011035 (A0A8H9YTV6)
  L-isoleucine + 2-oxoglutarate = (S)-3-methyl-2-oxopentanoate + L-glutamate [RHEA:24801]
  L-leucine + 2-oxoglutarate = 4-methyl-2-oxopentanoate + L-glutamate [RHEA:18321]
  L-valine + 2-oxoglutarate = 3-methyl-2-oxobutanoate + L-glutamate [RHEA:24813]
